Alanine and Aspartate Metabolism in Kroppenstedtia eburnea DSM 45196
Subsystem of EMBL GEMs Kroppenstedtia eburnea DSM 45196, a genome-scale metabolic model of Kroppenstedtia eburnea DSM 45196. It holds 6 reactions and 8 genes.
The model file names no subsystems; reactions are grouped by the subsystem or pathway that their identifiers have in BiGG, VMH, KEGG or MetaCyc, so a group may be only a fragment of its pathway.

- L-Alanine ⇌ D-Alanine in the cytosol. Alanine racemase (EC 5.1.1.1), encoded by WP_076525976.1.
- L-Asparagine + H2O → L-Aspartate + Ammonium in the cytosol. L-asparaginase (EC 3.5.1.38), encoded by WP_076522863.1 or WP_076523460.1.
- L-Aspartate + ATP + L-Glutamine + H2O → AMP + L-Asparagine + L-Glutamate + H+ + Diphosphate in the cytosol. Asparagine synthase (glutamine-hydrolysing) (EC 6.3.5.4), encoded by WP_076523648.1.
- 2-Oxoglutarate + L-Aspartate ⇌ L-Glutamate + Oxaloacetate in the cytosol. Aspartate transaminase (EC 2.6.1.1), encoded by WP_009708587.1 or WP_084189942.1.
- L-Alanine + Oxaloacetate ⇌ L-Aspartate + Pyruvate in the cytosol. E L-alanine-alpha-keto acid aminotransferase (EC 2.6.1.12), encoded by WP_009708489.1.
- L-Aspartate → Fumarate + Ammonium in the cytosol. L-aspartase (EC 4.3.1.1), encoded by WP_009710049.1.

Genes: WP_076525976.1, WP_076522863.1, WP_076523460.1, WP_076523648.1, WP_009710049.1, WP_009708587.1, WP_084189942.1, WP_009708489.1